Purine metabolism - Neomonachus schauinslandi (Hawaiian monk seal)
KEGG pathway nsu00230
Organism: Neomonachus schauinslandi (Hawaiian monk seal) (Eukaryotes > Animals > Mammals > Carnivora)
Derived from the reference map by orthology, which does not show that the pathway is active here.
Class: Metabolism > Nucleotide metabolism

De novo purine biosynthesis, PRPP + glutamine => IMP (module M00048, complete in this genome)
Step 1: 5-Phospho-alpha-D-ribose 1-diphosphate + L-Glutamine => 5-Phosphoribosylamine. 5-Phosphoribosylamine + Diphosphate + L-Glutamate <=> L-Glutamine + 5-Phospho-alpha-D-ribose 1-diphosphate + H2O (R01072, EC 2.4.2.14). Catalysed by amidophosphoribosyltransferase: PPAT (110590759).
Step 2: 5-Phosphoribosylamine => 5'-Phosphoribosylglycinamide. ATP + 5-Phosphoribosylamine + Glycine <=> ADP + Orthophosphate + 5'-Phosphoribosylglycinamide (R04144, EC 6.3.4.13). Catalysed by phosphoribosylamine--glycine ligase / phosphoribosylglycinamide formyltransferase / phosphoribosylformylglycinamidine cyclo-ligase: GART (110570111).
Step 3: 5'-Phosphoribosylglycinamide => 5'-Phosphoribosyl-N-formylglycinamide. 10-Formyltetrahydrofolate + 5'-Phosphoribosylglycinamide <=> Tetrahydrofolate + 5'-Phosphoribosyl-N-formylglycinamide (R04325, EC 2.1.2.2). Catalysed by phosphoribosylamine--glycine ligase / phosphoribosylglycinamide formyltransferase / phosphoribosylformylglycinamidine cyclo-ligase: GART.
Step 4: 5'-Phosphoribosyl-N-formylglycinamide => 2-(Formamido)-N1-(5'-phosphoribosyl)acetamidine. ATP + 5'-Phosphoribosyl-N-formylglycinamide + L-Glutamine + H2O <=> ADP + Orthophosphate + 2-(Formamido)-N1-(5'-phosphoribosyl)acetamidine + L-Glutamate (R04463, EC 6.3.5.3). Catalysed by phosphoribosylformylglycinamidine synthase: PFAS (110584717).
Step 5: 2-(Formamido)-N1-(5'-phosphoribosyl)acetamidine => Aminoimidazole ribotide. ATP + 2-(Formamido)-N1-(5'-phosphoribosyl)acetamidine <=> ADP + Orthophosphate + Aminoimidazole ribotide (R04208, EC 6.3.3.1). Catalysed by phosphoribosylamine--glycine ligase / phosphoribosylglycinamide formyltransferase / phosphoribosylformylglycinamidine cyclo-ligase: GART.
Step 6: Aminoimidazole ribotide => 5-Carboxyamino-1-(5-phospho-D-ribosyl)imidazole. Reaction R07404. No gene is listed for this step.
Step 7: 5-Carboxyamino-1-(5-phospho-D-ribosyl)imidazole <=> 1-(5-Phospho-D-ribosyl)-5-amino-4-imidazolecarboxylate. Reaction R07405. No gene is listed for this step.
Alternative to steps 6-7: Aminoimidazole ribotide <=> 1-(5-Phospho-D-ribosyl)-5-amino-4-imidazolecarboxylate. 1-(5-Phospho-D-ribosyl)-5-amino-4-imidazolecarboxylate <=> Aminoimidazole ribotide + CO2 (R04209, EC 4.1.1.21). Catalysed by phosphoribosylaminoimidazole carboxylase / phosphoribosylaminoimidazole-succinocarboxamide synthase: 110588151, PAICS (110590760).
Step 8: 1-(5-Phospho-D-ribosyl)-5-amino-4-imidazolecarboxylate <=> 1-(5'-Phosphoribosyl)-5-amino-4-(N-succinocarboxamide)-imidazole. ATP + 1-(5-Phospho-D-ribosyl)-5-amino-4-imidazolecarboxylate + L-Aspartate <=> ADP + Orthophosphate + 1-(5'-Phosphoribosyl)-5-amino-4-(N-succinocarboxamide)-imidazole (R04591, EC 6.3.2.6). Catalysed by phosphoribosylaminoimidazole carboxylase / phosphoribosylaminoimidazole-succinocarboxamide synthase: 110588151, PAICS.
Step 9: 1-(5'-Phosphoribosyl)-5-amino-4-(N-succinocarboxamide)-imidazole <=> 1-(5'-Phosphoribosyl)-5-amino-4-imidazolecarboxamide. 1-(5'-Phosphoribosyl)-5-amino-4-(N-succinocarboxamide)-imidazole <=> Fumarate + 1-(5'-Phosphoribosyl)-5-amino-4-imidazolecarboxamide (R04559, EC 4.3.2.2). Catalysed by adenylosuccinate lyase: ADSL (110578189).
Step 10: 1-(5'-Phosphoribosyl)-5-amino-4-imidazolecarboxamide => 1-(5'-Phosphoribosyl)-5-formamido-4-imidazolecarboxamide. 10-Formyltetrahydrofolate + 1-(5'-Phosphoribosyl)-5-amino-4-imidazolecarboxamide <=> Tetrahydrofolate + 1-(5'-Phosphoribosyl)-5-formamido-4-imidazolecarboxamide (R04560, EC 2.1.2.3). Catalysed by phosphoribosylaminoimidazolecarboxamide formyltransferase / IMP cyclohydrolase: ATIC (110592341), 123323668.
Step 11: 1-(5'-Phosphoribosyl)-5-formamido-4-imidazolecarboxamide <=> IMP. IMP + H2O <=> 1-(5'-Phosphoribosyl)-5-formamido-4-imidazolecarboxamide (R01127, EC 3.5.4.10). Catalysed by phosphoribosylaminoimidazolecarboxamide formyltransferase / IMP cyclohydrolase: ATIC, 123323668.

Adenine ribonucleotide degradation, AMP => Urate (module M00958, complete in this genome)
Step 1: AMP => IMP. AMP + H2O <=> IMP + Ammonia (R00181, EC 3.5.4.6). Catalysed by AMP deaminase: AMPD3 (110576235), AMPD1 (110580420), AMPD2 (110580575).
Step 2: IMP => Inosine. IMP + H2O <=> Inosine + Orthophosphate (R01126, EC 3.1.3.5). Catalysed by 5'-nucleotidase: NT5C (110572528), NT5C1A (110574930), NT5M (110584688), NT5DC4 (110587499), NT5C1B (110587586), NT5C2 (110589584); 5'-nucleotidase: NT5E (110583279).
Step 3: From the substrate of step 1: AMP => Adenosine. AMP + H2O <=> Adenosine + Orthophosphate (R00183, EC 3.1.3.5). Catalysed by 5'-nucleotidase: NT5C, NT5C1A, NT5M, NT5DC4, NT5C1B, NT5C2; 5'-nucleotidase: NT5E.
Step 4: Adenosine => Inosine. Adenosine + H2O <=> Inosine + Ammonia (R01560, EC 3.5.4.4). Catalysed by adenosine deaminase: ADA (110579460); purine-nucleoside/S-methyl-5'-thioadenosine phosphorylase / adenosine deaminase: LACC1 (110587607); adenosine deaminase CECR1: ADA2 (110580923).
Step 5: Inosine <=> Hypoxanthine. Inosine + Orthophosphate <=> Hypoxanthine + alpha-D-Ribose 1-phosphate (R01863, EC 2.4.2.1). Catalysed by purine-nucleoside phosphorylase: PNP (110585186); purine-nucleoside/S-methyl-5'-thioadenosine phosphorylase / adenosine deaminase: LACC1.
Step 6: Hypoxanthine => Xanthine. Hypoxanthine + NAD+ + H2O <=> Xanthine + NADH + H+ (R01768, EC 1.17.1.4). Catalysed by xanthine dehydrogenase/oxidase: XDH (110587475). Alternatively: Hypoxanthine + Oxygen + H2O <=> Xanthine + Hydrogen peroxide (R01769, EC 1.17.3.2). Catalysed by xanthine dehydrogenase/oxidase: XDH.
Step 7: Xanthine => Urate. Xanthine + NAD+ + H2O <=> Urate + NADH + H+ (R02103, EC 1.17.1.4). Catalysed by xanthine dehydrogenase/oxidase: XDH. Alternatively: Xanthine + H2O + Oxygen <=> Urate + Hydrogen peroxide (R02107, EC 1.17.3.2). Catalysed by xanthine dehydrogenase/oxidase: XDH.

Adenine ribonucleotide biosynthesis, IMP => ADP,ATP (module M00049, complete in this genome)
Step 1: IMP => N6-(1,2-Dicarboxyethyl)-AMP. GTP + IMP + L-Aspartate <=> GDP + Orthophosphate + N6-(1,2-Dicarboxyethyl)-AMP (R01135, EC 6.3.4.4). Catalysed by adenylosuccinate synthase: ADSS1 (110571592), ADSS2 (110574074).
Step 2: N6-(1,2-Dicarboxyethyl)-AMP => AMP. N6-(1,2-Dicarboxyethyl)-AMP <=> Fumarate + AMP (R01083, EC 4.3.2.2). Catalysed by adenylosuccinate lyase: ADSL.
Step 3: AMP <=> ADP. ATP + AMP <=> 2 ADP (R00127, EC 2.7.4.3). Catalysed by adenylate kinase: AK5 (110570157), AK7 (110571552), AK4 (110571802), AK2 (110575221), AK1 (110581431), AK8 (110581621), 110594057; adenylate kinase: 110571909, 110577916, 110589199, AK6 (110591233); adenylate/nucleoside-diphosphate kinase: AK9 (110583308). Alternatively: Nucleoside triphosphate + AMP <=> NDP + ADP (R00333, EC 2.7.4.10). Catalysed by nucleoside-triphosphate--adenylate kinase: AK3 (110584365), 110591181.
Step 4: ADP <=> ATP. ATP + NDP <=> ADP + Nucleoside triphosphate (R00331, EC 2.7.4.6). Catalysed by nucleoside-diphosphate kinase: NME7 (110574152), NME6 (110577655), 110579906, 110587553, NME3 (110587884), NME4 (110588062), 110592845, 110592846; adenylate/nucleoside-diphosphate kinase: AK9.

Guanine ribonucleotide biosynthesis, IMP => GDP,GTP (module M00050, complete in this genome)
Step 1: IMP => Xanthosine 5'-phosphate. IMP + NAD+ + H2O <=> Xanthosine 5'-phosphate + NADH + H+ (R01130, EC 1.1.1.205). Catalysed by IMP dehydrogenase: IMPDH2 (110577563), IMPDH1 (110588908).
Step 2: Xanthosine 5'-phosphate => GMP. ATP + Xanthosine 5'-phosphate + Ammonia <=> AMP + Diphosphate + GMP (R01230, EC 6.3.5.2). Catalysed by GMP synthase (glutamine-hydrolysing): GMPS (110591772). Alternatively: ATP + Xanthosine 5'-phosphate + L-Glutamine + H2O <=> AMP + Diphosphate + GMP + L-Glutamate (R01231, EC 6.3.5.2). Catalysed by GMP synthase (glutamine-hydrolysing): GMPS.
Step 3: GMP <=> GDP. ATP + GMP <=> ADP + GDP (R00332, EC 2.7.4.8). Catalysed by guanylate kinase: GUK1 (110579823).
Step 4: GDP <=> GTP. ATP + GDP <=> ADP + GTP (R00330, EC 2.7.4.6). Catalysed by nucleoside-diphosphate kinase: NME7, NME6, 110579906, 110587553, NME3, NME4, 110592845, 110592846; adenylate/nucleoside-diphosphate kinase: AK9.

Guanine ribonucleotide degradation, GMP => Urate (module M00959, complete in this genome)
Step 1: GMP => Guanosine. GMP + H2O <=> Guanosine + Orthophosphate (R01227, EC 3.1.3.5). Catalysed by 5'-nucleotidase: NT5C, NT5C1A, NT5M, NT5DC4, NT5C1B, NT5C2; 5'-nucleotidase: NT5E.
Step 2: Guanosine <=> Guanine. Guanosine + Orthophosphate <=> Guanine + alpha-D-Ribose 1-phosphate (R02147, EC 2.4.2.1). Catalysed by purine-nucleoside phosphorylase: PNP; purine-nucleoside/S-methyl-5'-thioadenosine phosphorylase / adenosine deaminase: LACC1.
Step 3: Guanine => Xanthine. Guanine + H2O <=> Xanthine + Ammonia (R01676, EC 3.5.4.3). Catalysed by guanine deaminase: GDA (110584288).
Step 4: Xanthine => Urate. Reaction R02103 (XDH), as in step 7 of module M00958. Alternatively: Reaction R02107 (XDH), as in step 7 of module M00958.

Deoxyribonucleotide biosynthesis, ADP/GDP/CDP/UDP => dATP/dGTP/dCTP/dUTP (module M00053, complete in this genome)
Step 1: ADP => dADP. dADP + Thioredoxin disulfide + H2O <=> Thioredoxin + ADP (R02017, EC 1.17.4.1). Catalysed by ribonucleoside-diphosphate reductase subunit M1: RRM1 (110593477); ribonucleoside-diphosphate reductase subunit M2: RRM2B (110578733), RRM2 (110587244).
Step 2: dADP <=> dATP. ATP + dADP <=> ADP + dATP (R01137, EC 2.7.4.6). Catalysed by nucleoside-diphosphate kinase: NME7, NME6, 110579906, 110587553, NME3, NME4, 110592845, 110592846; adenylate/nucleoside-diphosphate kinase: AK9.
Step 3: New starting compound: GDP => dGDP. dGDP + Thioredoxin disulfide + H2O <=> GDP + Thioredoxin (R02019, EC 1.17.4.1). Catalysed by ribonucleoside-diphosphate reductase subunit M1: RRM1; ribonucleoside-diphosphate reductase subunit M2: RRM2B, RRM2.
Step 4: dGDP <=> dGTP. ATP + dGDP <=> ADP + dGTP (R01857, EC 2.7.4.6). Catalysed by nucleoside-diphosphate kinase: NME7, NME6, 110579906, 110587553, NME3, NME4, 110592845, 110592846; adenylate/nucleoside-diphosphate kinase: AK9.
Step 5: New starting compound: CDP => dCDP. dCDP + Thioredoxin disulfide + H2O <=> Thioredoxin + CDP (R02024, EC 1.17.4.1). Catalysed by ribonucleoside-diphosphate reductase subunit M1: RRM1; ribonucleoside-diphosphate reductase subunit M2: RRM2B, RRM2.
Step 6: dCDP => dCTP. ATP + dCDP <=> ADP + dCTP (R02326, EC 2.7.4.6). Catalysed by nucleoside-diphosphate kinase: NME7, NME6, 110579906, 110587553, NME3, NME4, 110592845, 110592846; adenylate/nucleoside-diphosphate kinase: AK9.
Step 7: New starting compound: UDP => dUDP. dUDP + Thioredoxin disulfide + H2O <=> Thioredoxin + UDP (R02018, EC 1.17.4.1). Catalysed by ribonucleoside-diphosphate reductase subunit M1: RRM1; ribonucleoside-diphosphate reductase subunit M2: RRM2B, RRM2.
Step 8: dUDP => dUTP. ATP + dUDP <=> ADP + dUTP (R02331, EC 2.7.4.6). Catalysed by nucleoside-diphosphate kinase: NME7, NME6, 110579906, 110587553, NME3, NME4, 110592845, 110592846; adenylate/nucleoside-diphosphate kinase: AK9.

Purine degradation, xanthine => urea (module M00546, partly present)
Step 1: Xanthine => Urate. Reaction R02103 (XDH), as in step 7 of module M00958. Alternatively: Reaction R02107 (XDH), as in step 7 of module M00958.
Step 2: Urate => 5-Hydroxyisourate. Urate + Oxygen + H2O <=> 5-Hydroxyisourate + Hydrogen peroxide (R02106, EC 1.7.3.3). Catalysed by urate oxidase: 110580448.
Step 3: 5-Hydroxyisourate => 5-Hydroxy-2-oxo-4-ureido-2,5-dihydro-1H-imidazole-5-carboxylate. 5-Hydroxyisourate + H2O <=> 5-Hydroxy-2-oxo-4-ureido-2,5-dihydro-1H-imidazole-5-carboxylate (R06601, EC 3.5.2.17). Catalysed by 5-hydroxyisourate hydrolase: 110594174.
Step 4: 5-Hydroxy-2-oxo-4-ureido-2,5-dihydro-1H-imidazole-5-carboxylate => (S)-Allantoin. 5-Hydroxy-2-oxo-4-ureido-2,5-dihydro-1H-imidazole-5-carboxylate <=> (S)-Allantoin + CO2 (R06604, EC 4.1.1.97). Catalysed by 2-oxo-4-hydroxy-4-carboxy-5-ureidoimidazoline decarboxylase: URAD (110570274).
Step 5: (S)-Allantoin <=> Allantoate. Reaction R02425. No gene is listed for this step.
Step 6: Allantoate <=> Urea. Allantoate + H2O <=> (S)-Ureidoglycolate + Urea (R02422, EC 3.5.3.4). Catalysed by allantoicase: ALLC (110587410).

Further reactions
D-Ribose 5-phosphate => 5-Phospho-alpha-D-ribose 1-diphosphate. ATP + D-Ribose 5-phosphate <=> AMP + 5-Phospho-alpha-D-ribose 1-diphosphate (R01049, EC 2.7.6.1). Catalysed by ribose-phosphate pyrophosphokinase: PRPS1 (110570243), PRPS2 (110575097), PRPS1L1 (110580045).
1-(5'-Phosphoribosyl)-5-amino-4-imidazolecarboxamide <=> 5-Amino-4-imidazolecarboxyamide. 1-(5'-Phosphoribosyl)-5-amino-4-imidazolecarboxamide + Diphosphate <=> 5-Amino-4-imidazolecarboxyamide + 5-Phospho-alpha-D-ribose 1-diphosphate (R04378, EC 2.4.2.7). Catalysed by adenine phosphoribosyltransferase: APRT (110591482).
Hypoxanthine => IMP. IMP + Diphosphate <=> Hypoxanthine + 5-Phospho-alpha-D-ribose 1-diphosphate (R01132, EC 2.4.2.8). Catalysed by hypoxanthine phosphoribosyltransferase: HPRT1 (110575306), 110581545.
Adenine <=> Deoxyadenosine. Deoxyadenosine + Orthophosphate <=> Adenine + 2-Deoxy-D-ribose 1-phosphate (R02557, EC 2.4.2.1). Catalysed by purine-nucleoside phosphorylase: PNP.
Deoxyadenosine => dAMP. ATP + Deoxyadenosine <=> ADP + dAMP (R02089, EC 2.7.1.76). Catalysed by deoxycitidine/deoxyadenosine/deoxyguanosine kinase: DCK (110591474).
dAMP <=> dADP. ATP + dAMP <=> ADP + dADP (R01547, EC 2.7.4.3). Catalysed by adenylate kinase: AK5, AK7, AK4, AK2, AK1, AK8, 110594057; adenylate kinase: 110571909, 110577916, 110589199, AK6; adenylate/nucleoside-diphosphate kinase: AK9.
dAMP <=> Deoxyadenosine. dAMP + H2O <=> Deoxyadenosine + Orthophosphate (R02088, EC 3.1.3.5, 3.1.3.89). Catalysed by 5'-nucleotidase: NT5C, NT5C1A, NT5M, NT5DC4, NT5C1B, NT5C2; 5'-deoxynucleotidase: HDDC2 (110583082); 5'-nucleotidase: NT5E.
Deoxyadenosine => Deoxyinosine. Deoxyadenosine + H2O <=> Deoxyinosine + Ammonia (R02556, EC 3.5.4.4). Catalysed by adenosine deaminase: ADA; adenosine deaminase CECR1: ADA2.
Deoxyinosine <=> Hypoxanthine. Deoxyinosine + Orthophosphate <=> Hypoxanthine + 2-Deoxy-D-ribose 1-phosphate (R02748, EC 2.4.2.1). Catalysed by purine-nucleoside phosphorylase: PNP.
Adenine => 8-Hydroxyadenine. Adenine + NAD+ + H2O <=> 8-Hydroxyadenine + NADH + H+ (R12987, EC 1.17.1.4). Catalysed by xanthine dehydrogenase/oxidase: XDH.
8-Hydroxyadenine => 2,8-Dihydroxyadenine. 8-Hydroxyadenine + NAD+ + H2O <=> 2,8-Dihydroxyadenine + NADH + H+ (R12988, EC 1.17.1.4). Catalysed by xanthine dehydrogenase/oxidase: XDH.
8-Hydroxyadenine => 2,8-Dihydroxyadenine. 8-Hydroxyadenine + H2O + Oxygen <=> 2,8-Dihydroxyadenine + Hydrogen peroxide (R12990, EC 1.17.3.2). Catalysed by xanthine dehydrogenase/oxidase: XDH.
Adenine => 8-Hydroxyadenine. Adenine + H2O + Oxygen <=> 8-Hydroxyadenine + Hydrogen peroxide (R12989, EC 1.17.3.2). Catalysed by xanthine dehydrogenase/oxidase: XDH.
AMP <=> Adenine. AMP + Diphosphate <=> Adenine + 5-Phospho-alpha-D-ribose 1-diphosphate (R00190, EC 2.4.2.7). Catalysed by adenine phosphoribosyltransferase: APRT.
Adenosine <=> AMP. ATP + Adenosine <=> ADP + AMP (R00185, EC 2.7.1.20). Catalysed by adenosine kinase: ADK (110589124).
Adenosine <=> Adenine. Adenosine + Orthophosphate <=> Adenine + alpha-D-Ribose 1-phosphate (R01561, EC 2.4.2.1). Catalysed by purine-nucleoside phosphorylase: PNP; purine-nucleoside/S-methyl-5'-thioadenosine phosphorylase / adenosine deaminase: LACC1.
Xanthine => Xanthosine 5'-phosphate. Xanthosine 5'-phosphate + Diphosphate <=> Xanthine + 5-Phospho-alpha-D-ribose 1-diphosphate (R02142, EC 2.4.2.8). Catalysed by hypoxanthine phosphoribosyltransferase: HPRT1, 110581545.
Xanthosine 5'-phosphate => Xanthosine. Xanthosine 5'-phosphate + H2O <=> Xanthosine + Orthophosphate (R02719, EC 3.1.3.5). Catalysed by 5'-nucleotidase: NT5C, NT5C1A, NT5M, NT5DC4, NT5C1B, NT5C2; 5'-nucleotidase: NT5E.
Xanthosine <=> Xanthine. Xanthosine + Orthophosphate <=> Xanthine + alpha-D-Ribose 1-phosphate (R02297, EC 2.4.2.1). Catalysed by purine-nucleoside phosphorylase: PNP.
ADP => AMP. ADP + H2O <=> AMP + Orthophosphate (R00122, EC 3.6.1.5). Catalysed by apyrase: ENTPD8 (110581299), ENTPD1 (110589266), ENTPD3 (110594311).
P1,P4-Bis(5'-adenosyl)tetraphosphate => ATP. P1,P4-Bis(5'-adenosyl)tetraphosphate + H2O <=> ATP + AMP (R00184, EC 3.6.1.17). Catalysed by bis(5'-nucleosidyl)-tetraphosphatase: NUDT2 (110581541).
ATP => ADP. ATP + H2O <=> ADP + Orthophosphate (R00086, EC 3.6.1.15, 3.6.1.5, 3.6.1.-). Catalysed by adenosinetriphosphatase: ENTPD2 (110581252); apyrase: ENTPD8, ENTPD1, ENTPD3; nucleoside-triphosphatase: NTPCR (110585957).
ATP => AMP. ATP + H2O <=> AMP + Diphosphate (R00087, EC 3.6.1.9). Catalysed by ectonucleotide pyrophosphatase/phosphodiesterase family member 1/3: ENPP1 (110583164), ENPP3 (110583244).
ATP => 3',5'-Cyclic AMP. ATP <=> 3',5'-Cyclic AMP + Diphosphate (R00089, EC 4.6.1.1). Catalysed by adenylate cyclase 1: ADCY1 (110592662); adenylate cyclase 2: ADCY2 (110591563); adenylate cyclase 3: ADCY3 (110587205); adenylate cyclase 4: ADCY4 (110585498); adenylate cyclase 5: ADCY5 (110582647); adenylate cyclase 6: ADCY6 (110593651); adenylate cyclase 7: ADCY7 (110593510); adenylate cyclase 8: ADCY8 (110578940); adenylate cyclase 9: ADCY9 (110588085); adenylate cyclase 10: ADCY10 (110574041), 110581982.
3',5'-Cyclic AMP => AMP. 3',5'-Cyclic AMP + H2O <=> AMP (R00191, EC 3.1.4.17, 3.1.4.53). Catalysed by cAMP-specific phosphodiesterase 4: PDE4B (110571841), PDE4C (110574422), PDE4D (110591286), PDE4A (110593718); cGMP-inhibited 3',5'-cyclic phosphodiesterase B: PDE3B (110576583); dual 3',5'-cyclic-AMP and -GMP phosphodiesterase 11: PDE11A (110592053); calcium/calmodulin-dependent 3',5'-cyclic nucleotide phosphodiesterase: PDE1B (110577466), PDE1C (110579944), PDE1A (110591896); cGMP-dependent 3',5'-cyclic phosphodiesterase: PDE2A (110593344); high affinity cAMP-specific 3',5'-cyclic phosphodiesterase 7: PDE7A (110578643), PDE7B (110583329); high affinity cAMP-specific and IBMX-insensitive 3',5'-cyclic phosphodiesterase 8: PDE8A (110572389), PDE8B (110589446); cAMP and cAMP-inhibited cGMP 3',5'-cyclic phosphodiesterase 10: PDE10A (110583158); cGMP-inhibited 3',5'-cyclic phosphodiesterase A: PDE3A (110580916).
GMP => IMP. IMP + Ammonia + NADP+ <=> GMP + NADPH + H+ (R01134, EC 1.7.1.7). Catalysed by GMP reductase: GMPR2 (110585255).
Guanine => GMP. GMP + Diphosphate <=> Guanine + 5-Phospho-alpha-D-ribose 1-diphosphate (R01229, EC 2.4.2.8). Catalysed by hypoxanthine phosphoribosyltransferase: HPRT1, 110581545.
GDP => GMP. GDP + H2O <=> GMP + Orthophosphate (R00328, EC 3.6.1.5, 3.6.1.6). Catalysed by apyrase: ENTPD8, ENTPD1, ENTPD3; ectonucleoside triphosphate diphosphohydrolase 5/6: ENTPD5 (110571435), ENTPD6 (110589983); ectonucleoside triphosphate diphosphohydrolase 4: ENTPD4 (110588459).
dGTP => dGMP. dGTP + H2O <=> dGMP + Diphosphate (R01855, EC 3.6.1.-). Catalysed by XTP/dITP diphosphohydrolase: 110574164, ITPA (110579358).
dGMP <=> Deoxyguanosine. dGMP + H2O <=> Deoxyguanosine + Orthophosphate (R01968, EC 3.1.3.5, 3.1.3.89). Catalysed by 5'-nucleotidase: NT5C, NT5C1A, NT5M, NT5DC4, NT5C1B, NT5C2; 5'-deoxynucleotidase: HDDC2; 5'-nucleotidase: NT5E.
Deoxyguanosine <=> dGMP. ATP + Deoxyguanosine <=> ADP + dGMP (R01967, EC 2.7.1.113). Catalysed by deoxycitidine/deoxyadenosine/deoxyguanosine kinase: DCK; deoxyguanosine kinase: DGUOK (110588782).
dGMP <=> dGDP. ATP + dGMP <=> ADP + dGDP (R02090, EC 2.7.4.8). Catalysed by guanylate kinase: GUK1.
N6-Succino-2-amino-2'-deoxyadenylate => dZMP. N6-Succino-2-amino-2'-deoxyadenylate <=> dZMP + Fumarate (R12851, EC 4.3.2.2). Catalysed by adenylosuccinate lyase: ADSL.
dZMP => dZDP. dZMP + ATP <=> dZDP + ADP (R12852, EC 2.7.4.8). Catalysed by guanylate kinase: GUK1.
dZDP => dZTP. dZDP + ATP <=> dZTP + ADP (R12853, EC 2.7.4.6). Catalysed by nucleoside-diphosphate kinase: NME7, NME6, 110579906, 110587553, NME3, NME4, 110592845, 110592846.
Deoxyguanosine <=> Guanine. Deoxyguanosine + Orthophosphate <=> Guanine + 2-Deoxy-D-ribose 1-phosphate (R01969, EC 2.4.2.1). Catalysed by purine-nucleoside phosphorylase: PNP.
GTP => GDP. GTP + H2O <=> GDP + Orthophosphate (R00335, EC 3.6.1.5). Catalysed by apyrase: ENTPD8, ENTPD1, ENTPD3.
GTP => GMP. GTP + H2O <=> GMP + Diphosphate (R00426, EC 3.6.1.9). Catalysed by ectonucleotide pyrophosphatase/phosphodiesterase family member 1/3: ENPP1, ENPP3.
Guanosine 3'-diphosphate 5'-triphosphate <=> Guanosine 3',5'-bis(diphosphate). Guanosine 3'-diphosphate 5'-triphosphate + H2O <=> Guanosine 3',5'-bis(diphosphate) + Orthophosphate (R03409, EC 3.6.1.11). Catalysed by exopolyphosphatase: PRUNE1 (110578522).
Guanosine 3',5'-bis(diphosphate) <=> GDP. Guanosine 3',5'-bis(diphosphate) + H2O <=> GDP + Diphosphate (R00336, EC 3.1.7.2). Catalysed by guanosine-3',5'-bis(diphosphate) 3'-pyrophosphohydrolase: HDDC3 (110572307).
GTP => 3',5'-Cyclic GMP. GTP <=> 3',5'-Cyclic GMP + Diphosphate (R00434, EC 4.6.1.1, 4.6.1.2). Catalysed by adenylate cyclase 1: ADCY1; adenylate cyclase 2: ADCY2; adenylate cyclase 3: ADCY3; adenylate cyclase 4: ADCY4; adenylate cyclase 5: ADCY5; adenylate cyclase 6: ADCY6; adenylate cyclase 7: ADCY7; adenylate cyclase 8: ADCY8; adenylate cyclase 9: ADCY9; adenylate cyclase 10: ADCY10, 110581982; guanylate cyclase soluble subunit alpha: GUCY1A2 (110586391), GUCY1A1 (110588539); guanylate cyclase soluble subunit beta: 110579802, GUCY1B1 (110588392); heat-stable enterotoxin receptor: GUCY2C (110580798); guanylate cyclase 2D/E: GUCY2D (110584667), 110593412; guanylate cyclase 2F: GUCY2F (110570330); atrial natriuretic peptide receptor 1: NPR1 (110573382); atrial natriuretic peptide receptor 2: NPR2 (110581869); guanylate cyclase 2G: 110589491.
3',5'-Cyclic GMP => GMP. 3',5'-Cyclic GMP + H2O <=> GMP (R01234, EC 3.1.4.17, 3.1.4.35). Catalysed by rod cGMP-specific 3',5'-cyclic phosphodiesterase subunit alpha: PDE6A (110586720); cGMP-inhibited 3',5'-cyclic phosphodiesterase B: PDE3B; dual 3',5'-cyclic-AMP and -GMP phosphodiesterase 11: PDE11A; calcium/calmodulin-dependent 3',5'-cyclic nucleotide phosphodiesterase: PDE1B, PDE1C, PDE1A; rod cGMP-specific 3',5'-cyclic phosphodiesterase subunit beta: PDE6B (110569729); cone cGMP-specific 3',5'-cyclic phosphodiesterase subunit alpha': PDE6C (110589277); retinal rod rhodopsin-sensitive cGMP 3',5'-cyclic phosphodiesterase subunit delta: 110571320, PDE6D (110580674), 110584974; retinal rod rhodopsin-sensitive cGMP 3',5'-cyclic phosphodiesterase subunit gamma: PDE6G (110572478); retinal cone rhodopsin-sensitive cGMP 3',5'-cyclic phosphodiesterase subunit gamma: PDE6H (110581006); high affinity cGMP-specific 3',5'-cyclic phosphodiesterase 9: PDE9A (110571049); cGMP-specific 3',5'-cyclic phosphodiesterase: PDE5A (110575533); cGMP-dependent 3',5'-cyclic phosphodiesterase: PDE2A; cAMP and cAMP-inhibited cGMP 3',5'-cyclic phosphodiesterase 10: PDE10A; cGMP-inhibited 3',5'-cyclic phosphodiesterase A: PDE3A.
GTP => P1,P4-Bis(5'-guanosyl) tetraphosphate. P1,P4-Bis(5'-guanosyl) tetraphosphate + H2O <=> GTP + GMP (R01232, EC 3.6.1.17). Catalysed by bis(5'-nucleosidyl)-tetraphosphatase: NUDT2.
P1,P3-Bis(5'-adenosyl) triphosphate => ADP. P1,P3-Bis(5'-adenosyl) triphosphate + H2O <=> ADP + AMP (R00187, EC 3.6.1.29). Catalysed by bis(5'-adenosyl)-triphosphatase: FHIT (110584823); ectonucleotide pyrophosphatase/phosphodiesterase family member 4: ENPP4 (110582127).
ITP => IDP. ITP + H2O <=> IDP + Orthophosphate (R00719, EC 3.6.1.5). Catalysed by apyrase: ENTPD8, ENTPD1, ENTPD3.
IDP <=> ITP. ATP + IDP <=> ADP + ITP (R00722, EC 2.7.4.6). Catalysed by nucleoside-diphosphate kinase: NME7, NME6, 110579906, 110587553, NME3, NME4, 110592845, 110592846; adenylate/nucleoside-diphosphate kinase: AK9.
ITP => IMP. ITP + H2O <=> IMP + Diphosphate (R00720, EC 3.6.1.66). Catalysed by XTP/dITP diphosphohydrolase: 110574164, ITPA.
IDP => IMP. IDP + H2O <=> IMP + Orthophosphate (R00961, EC 3.6.1.5, 3.6.1.6, 3.6.1.64). Catalysed by apyrase: ENTPD8, ENTPD1, ENTPD3; ectonucleoside triphosphate diphosphohydrolase 5/6: ENTPD5, ENTPD6; ectonucleoside triphosphate diphosphohydrolase 4: ENTPD4; U8 snoRNA-decapping enzyme: NUDT16 (110570748).
ADP-ribose => D-Ribose 5-phosphate. ADP-ribose + H2O <=> AMP + D-Ribose 5-phosphate (R01054, EC 3.6.1.13, 3.6.1.53). Catalysed by manganese-dependent ADP-ribose/CDP-alcohol diphosphatase: ADPRM (110584604); ADP-ribose diphosphatase / 8-oxo-dGDP phosphatase / ADP-D-ribose pyrophosphorylase: NUDT5 (110586462); ADP-ribose diphosphatase: NUDT9 (110591408).
alpha-D-Ribose 1-phosphate <=> D-Ribose 5-phosphate (R01057, EC 5.4.2.2, 5.4.2.7). Catalysed by phosphoglucomutase: PGM1 (110571837); phosphoglucomutase / phosphopentomutase: PGM2 (110590748).
P1,P4-Bis(5'-xanthosyl) tetraphosphate => XTP. P1,P4-Bis(5'-xanthosyl) tetraphosphate + H2O <=> XTP + Xanthosine 5'-phosphate (R02805, EC 3.6.1.17). Catalysed by bis(5'-nucleosidyl)-tetraphosphatase: NUDT2.
XTP => Xanthosine 5'-phosphate. XTP + H2O <=> Xanthosine 5'-phosphate + Diphosphate (R02720, EC 3.6.1.66). Catalysed by XTP/dITP diphosphohydrolase: 110574164, ITPA.
dIDP <=> dITP. ATP + dIDP <=> ADP + dITP (R03530, EC 2.7.4.6). Catalysed by nucleoside-diphosphate kinase: NME7, NME6, 110579906, 110587553, NME3, NME4, 110592845, 110592846; adenylate/nucleoside-diphosphate kinase: AK9.
dITP => 2'-Deoxyinosine 5'-phosphate. dITP + H2O <=> 2'-Deoxyinosine 5'-phosphate + Diphosphate (R03531, EC 3.6.1.66). Catalysed by XTP/dITP diphosphohydrolase: 110574164, ITPA.
dIDP => 2'-Deoxyinosine 5'-phosphate. dIDP + H2O <=> 2'-Deoxyinosine 5'-phosphate + Orthophosphate (R10235, EC 3.6.1.64). Catalysed by U8 snoRNA-decapping enzyme: NUDT16.
Sulfate => Adenylyl sulfate. ATP + Sulfate <=> Diphosphate + Adenylyl sulfate (R00529, EC 2.7.7.4). Catalysed by 3'-phosphoadenosine 5'-phosphosulfate synthase: PAPSS1 (110575526), PAPSS2 (110585945).
Adenylyl sulfate => 3'-Phosphoadenylyl sulfate. ATP + Adenylyl sulfate <=> ADP + 3'-Phosphoadenylyl sulfate (R00509, EC 2.7.1.25). Catalysed by 3'-phosphoadenosine 5'-phosphosulfate synthase: PAPSS1, PAPSS2.

Compounds on the reference map, across all species
ATP; ADP; CO2; Ammonia; AMP; GDP; Glycine; DNA; GTP; RNA; Glyoxylate; 3'-Phosphoadenylyl sulfate; Adenosine 3',5'-bisphosphate; Sulfate; L-Glutamine; ITP; Urea; IDP; D-Ribose 5-phosphate; 5-Phospho-alpha-D-ribose 1-diphosphate; IMP; dATP; GMP; Adenine; Carbamoyl phosphate; dADP; Oxalate; Adenosine; Adenylyl sulfate; Guanine; Hypoxanthine; dGTP; HCO3-; Inosine; ADP-ribose; Deoxyguanosine; dAMP; dGDP; dGMP; Urate; Xanthine; Guanosine; Allantoate; Deoxyadenosine; 3',5'-Cyclic AMP; (S)-Ureidoglycolate; alpha-D-Ribose 1-phosphate; Xanthosine 5'-phosphate; XTP; Oxalureate; 3',5'-Cyclic GMP; Guanosine 3',5'-bis(diphosphate); P1,P4-Bis(5'-adenosyl)tetraphosphate; P1,P4-Bis(5'-guanosyl) tetraphosphate; dIDP; dITP; 3'-AMP; Oxamate; Xanthosine; (S)-Ureidoglycine; (R)(-)-Allantoin; (S)-Allantoin; 2',3'-Cyclic AMP; N-Formiminoglycine; 5-Phosphoribosylamine; Aminoimidazole ribotide; Adenosine tetraphosphate; Inosine 5'-tetraphosphate; N6-(1,2-Dicarboxyethyl)-AMP; 5'-Phosphoribosylglycinamide; 5-Amino-4-imidazolecarboxyamide; 5'-Phosphoribosyl-N-formylglycinamide; P1,P4-Bis(5'-xanthosyl) tetraphosphate; Guanosine 3'-diphosphate 5'-triphosphate; 2-(Formamido)-N1-(5'-phosphoribosyl)acetamidine; 1-(5'-Phosphoribosyl)-5-amino-4-imidazolecarboxamide; 1-(5'-Phosphoribosyl)-5-formamido-4-imidazolecarboxamide; 1-(5-Phospho-D-ribosyl)-5-amino-4-imidazolecarboxylate; 1-(5'-Phosphoribosyl)-5-amino-4-(N-succinocarboxamide)-imidazole; 5-Aminoimidazole; Deoxyinosine; Urate-3-ribonucleoside; 5-Ureido-4-imidazole carboxylate; 5-Amino-4-imidazole carboxylate; Acetyl adenylate; Guanosine 3'-phosphate; 2',3'-Cyclic GMP; Imidazolone; 2'-Deoxyinosine 5'-phosphate; P1,P3-Bis(5'-adenosyl) triphosphate; 5'-Benzoylphosphoadenosine; 5'-Butyrylphosphoinosine; 5-Hydroxyisourate; 5-Hydroxy-2-oxo-4-ureido-2,5-dihydro-1H-imidazole-5-carboxylate; 5-Carboxyamino-1-(5-phospho-D-ribosyl)imidazole; N6-Succino-2-amino-2'-deoxyadenylate; dZMP; dZDP; dZTP; 8-Hydroxyadenine; 2,8-Dihydroxyadenine

Modules complete in this genome
De novo purine biosynthesis, PRPP + glutamine => IMP (M00048)
Adenine ribonucleotide biosynthesis, IMP => ADP,ATP (M00049)
Guanine ribonucleotide biosynthesis, IMP => GDP,GTP (M00050)
Deoxyribonucleotide biosynthesis, ADP/GDP/CDP/UDP => dATP/dGTP/dCTP/dUTP (M00053)
PRPP biosynthesis, ribose-5P => PRPP (M00005)
Guanine ribonucleotide degradation, GMP => Urate (M00959)
Adenine ribonucleotide degradation, AMP => Urate (M00958)

Related pathways
Pentose phosphate pathway; Arginine biosynthesis; Alanine, aspartate and glutamate metabolism; Glycine, serine and threonine metabolism; Histidine metabolism; Glyoxylate and dicarboxylate metabolism; Thiamine metabolism; Riboflavin metabolism; Folate biosynthesis
